One subsystem of AGORA2 Enterobacter aerogenes ERR2221162, a genome-scale metabolic model of Enterobacter aerogenes ERR2221162, version 2.01: 392 reactions (part 2 of 2).

196. Glycyl-L-tyrosine diffusion extracellular to periplasm
   Glycyl-L-tyrosine [extracellular space] <-> Glycyl-L-tyrosine [periplasm]

197. Glycyl-L-tyrosine transport via ABC system, periplasmatic
   ATP [cytosol] + Glycyl-L-tyrosine [periplasm] + H2O [cytosol] -> ADP [cytosol] + Glycyl-L-tyrosine [cytosol] + H+ [cytosol] + phosphate [cytosol]

198. Glycine diffusion extracellular to periplasm
   Glycine [extracellular space] <-> Glycine [periplasm]

199. Glycine Reversible Transport via Proton Symport, periplasmatic
   Glycine [periplasm] + H+ [periplasm] <-> Glycine [cytosol] + H+ [cytosol]

200. Guanosine diffusion extracellular to periplasm
   Guanosine [extracellular space] <-> Guanosine [periplasm]

201. Guanosine Transport in via Proton Symport Reversible, periplasmatic
   Guanosine [periplasm] + H+ [periplasm] <-> Guanosine [cytosol] + H+ [cytosol]

202. Water diffusion extracellular to periplasm
   H2O [extracellular space] <-> H2O [periplasm]

203. H2O Transport via Diffusion, periplasmatic
   H2O [periplasm] <-> H2O [cytosol]

204. hydrogen transport, periplasmatic
   Hydrogen [cytosol] <-> Hydrogen [periplasm]

205. Hydrogen diffusion extracellular to periplasm
   Hydrogen [extracellular space] <-> Hydrogen [periplasm]

206. Hexadecanoate (n-C16:0) diffusion extracellular to periplasm
   Hexadecanoate (n-C16:0) [extracellular space] <-> Hexadecanoate (n-C16:0) [periplasm]

207. Hexadecanoate transport via proton symport, periplasmatic
   H+ [periplasm] + Hexadecanoate (n-C16:0) [periplasm] -> H+ [cytosol] + Hexadecanoate (n-C16:0) [cytosol]

208. hexanesulfonate diffusion extracellular to periplasm
   hexanesulfonate [extracellular space] <-> hexanesulfonate [periplasm]

209. hexanesulfonate transport via ABC system, periplasmatic
   ATP [cytosol] + H2O [cytosol] + hexanesulfonate [periplasm] -> ADP [cytosol] + H+ [cytosol] + hexanesulfonate [cytosol] + phosphate [cytosol]

210. Mercury (Hg+2) ABC transporter, periplasmatic
   ATP [cytosol] + H2O [cytosol] + Hg2+ [cytosol] -> ADP [cytosol] + H+ [cytosol] + Hg2+ [periplasm] + phosphate [cytosol]

211. Hg2+ diffusion extracellular to periplasm
   Hg2+ [extracellular space] <-> Hg2+ [periplasm]

212. L-histidine diffusion extracellular to periplasm
   L-histidine [extracellular space] <-> L-histidine [periplasm]

213. L-histidine transport via ABC system, periplasmatic, EC 3.6.3.21
   ATP [cytosol] + H2O [cytosol] + L-histidine [periplasm] -> ADP [cytosol] + H+ [cytosol] + L-histidine [cytosol] + phosphate [cytosol]

214. Hypoxanthine diffusion extracellular to periplasm
   Hypoxanthine [extracellular space] <-> Hypoxanthine [periplasm]

215. Hypoxanthine transport irreversible, periplasmatic
   Hypoxanthine [periplasm] -> Hypoxanthine [cytosol]

216. proton diffusion extracellular to periplasm
   H+ [extracellular space] <-> H+ [periplasm]

217. L-isoleucine diffusion extracellular to periplasm
   L-isoleucine [extracellular space] <-> L-isoleucine [periplasm]

218. L-isoleucine transport via ABC system, periplasmatic
   ATP [cytosol] + H2O [cytosol] + L-isoleucine [periplasm] -> ADP [cytosol] + H+ [cytosol] + L-isoleucine [cytosol] + phosphate [cytosol]

219. L-isoleucine reversible transport via proton symport, periplasmatic
   H+ [periplasm] + L-isoleucine [periplasm] <-> H+ [cytosol] + L-isoleucine [cytosol]

220. Inosine diffusion extracellular to periplasm
   Inosine [extracellular space] <-> Inosine [periplasm]

221. Inosine Transport in via Proton Symport, Reversible, periplasmatic
   H+ [periplasm] + Inosine [periplasm] <-> H+ [cytosol] + Inosine [cytosol]

222. Isethionic acid diffusion extracellular to periplasm
   Isethionic acid [extracellular space] <-> Isethionic acid [periplasm]

223. isethionate transport via ABC system, periplasmatic
   ATP [cytosol] + H2O [cytosol] + Isethionic acid [periplasm] -> ADP [cytosol] + H+ [cytosol] + Isethionic acid [cytosol] + phosphate [cytosol]

224. Kestopentaose (4 fru, 1 glc inulin-type fructo-oligosaccharide) diffusion extracellular to periplasm
   Kestopentaose (4 fru, 1 glc inulin-type fructo-oligosaccharide) [extracellular space] <-> Kestopentaose (4 fru, 1 glc inulin-type fructo-oligosaccharide) [periplasm]

225. Kestotetraose (3 fru, 1 glc inulin-type fructo-oligosaccharide) diffusion extracellular to periplasm
   Kestotetraose (3 fru, 1 glc inulin-type fructo-oligosaccharide) [extracellular space] <-> Kestotetraose (3 fru, 1 glc inulin-type fructo-oligosaccharide) [periplasm]

226. Kestose (2 fru, 1 glc inulin-type fructo-oligosaccharide) diffusion extracellular to periplasm
   Kestose (2 fru, 1 glc inulin-type fructo-oligosaccharide) [extracellular space] <-> Kestose (2 fru, 1 glc inulin-type fructo-oligosaccharide) [periplasm]

227. potassium diffusion extracellular to periplasm
   potassium [extracellular space] <-> potassium [periplasm]

228. potassium transport via uniport reversible (facilitated diffusion), periplasmatic
   potassium [periplasm] <-> potassium [cytosol]

229. potassium proton antiporter irreversible, periplasmatic
   H+ [periplasm] + potassium [cytosol] -> H+ [cytosol] + potassium [periplasm]

230. D-lactate diffusion extracellular to periplasm
   D-lactate [extracellular space] <-> D-lactate [periplasm]

231. D-Lactate Transport via Proton Symport, periplasmatic
   H+ [periplasm] + D-lactate [periplasm] <-> H+ [cytosol] + D-lactate [cytosol]

232. L-lactate diffusion extracellular to periplasm
   L-lactate [extracellular space] <-> L-lactate [periplasm]

233. L-Lactate Reversible Transport via Proton Symport, periplasmatic
   H+ [periplasm] + L-lactate [periplasm] <-> H+ [cytosol] + L-lactate [cytosol]

234. Lactose diffusion extracellular to periplasm
   Lactose [extracellular space] <-> Lactose [periplasm]

235. lactose transport via ABC system (import), periplasmatic
   ATP [cytosol] + H2O [cytosol] + Lactose [periplasm] -> ADP [cytosol] + H+ [cytosol] + Lactose [cytosol] + phosphate [cytosol]

236. L-cysteate(1-) diffusion extracellular to periplasm
   L-cysteate(1-) [extracellular space] <-> L-cysteate(1-) [periplasm]

237. L-cysteate transport via ABC system, periplasmatic
   L-cysteate(1-) [periplasm] + ATP [cytosol] + H2O [cytosol] -> L-cysteate(1-) [cytosol] + ADP [cytosol] + H+ [cytosol] + phosphate [cytosol]

238. L-leucine diffusion extracellular to periplasm
   L-leucine [extracellular space] <-> L-leucine [periplasm]

239. L-leucine transport via ABC system, periplasmatic
   ATP [cytosol] + H2O [cytosol] + L-leucine [periplasm] -> ADP [cytosol] + H+ [cytosol] + L-leucine [cytosol] + phosphate [cytosol]

240. L-leucine reversible transport via proton symport, periplasmatic
   H+ [periplasm] + L-leucine [periplasm] <-> H+ [cytosol] + L-leucine [cytosol]

241. L-lysine diffusion extracellular to periplasm
   L-lysine [extracellular space] <-> L-lysine [periplasm]

242. L-lysine transport via ABC system, periplasmatic, EC 3.6.3.21
   ATP [cytosol] + H2O [cytosol] + L-lysine [periplasm] -> ADP [cytosol] + H+ [cytosol] + L-lysine [cytosol] + phosphate [cytosol]

243. L-lysine reversible transport via proton symport, periplasmatic
   H+ [periplasm] + L-lysine [periplasm] <-> H+ [cytosol] + L-lysine [cytosol]

244. L-lysine transport out via proton antiport (cytoplasm to extracellular), periplasmatic
   H+ [periplasm] + L-lysine [cytosol] -> H+ [cytosol] + L-lysine [periplasm]

245. Maltohexaose diffusion extracellular to periplasm
   Maltohexaose [extracellular space] <-> Maltohexaose [periplasm]

246. maltohexaose transport via ABC system, periplasmatic
   ATP [cytosol] + H2O [cytosol] + Maltohexaose [periplasm] -> ADP [cytosol] + H+ [cytosol] + Maltohexaose [cytosol] + phosphate [cytosol]

247. maltotriose diffusion extracellular to periplasm
   maltotriose [extracellular space] <-> maltotriose [periplasm]

248. Maltotriose transport via ABC system, periplasmatic, EC 3.6.3
   ATP [cytosol] + H2O [cytosol] + maltotriose [periplasm] -> ADP [cytosol] + H+ [cytosol] + maltotriose [cytosol] + phosphate [cytosol]

249. Maltose diffusion extracellular to periplasm
   Maltose [extracellular space] <-> Maltose [periplasm]

250. maltose transport via ABC system, periplasmatic, EC 3.6.3.19
   ATP [cytosol] + H2O [cytosol] + Maltose [periplasm] -> ADP [cytosol] + H+ [cytosol] + Maltose [cytosol] + phosphate [cytosol]

251. maltose transport via PEP:Pyr PTS, periplasmatic
   Maltose [periplasm] + Phosphoenolpyruvate [cytosol] -> Maltose 6-phosphate [cytosol] + Pyruvate [cytosol]

252. (S)-malate(2-) diffusion extracellular to periplasm
   L-malate [extracellular space] <-> L-malate [periplasm]

253. na1[c]/malate symporter, periplasmatic
   L-malate [periplasm] + Sodium [periplasm] <-> L-malate [cytosol] + Sodium [cytosol]

254. L-malate reversible transport via proton symport, periplasmatic
   H+ [periplasm] + L-malate [periplasm] <-> H+ [cytosol] + L-malate [cytosol]

255. Malate transport via proton symport (2 H), periplasmatic
   2 H+ [periplasm] + L-malate [periplasm] -> 2 H+ [cytosol] + L-malate [cytosol]

256. D-Mannose 6-phosphate diffusion extracellular to periplasm
   D-Mannose 6-phosphate [extracellular space] <-> D-Mannose 6-phosphate [periplasm]

257. Mannose-6-phosphate transport via phosphate antiport, periplasmatic
   D-Mannose 6-phosphate [periplasm] + 2 phosphate [cytosol] -> D-Mannose 6-phosphate [cytosol] + 2 phosphate [periplasm]

258. mannotriose (beta-1,4) diffusion extracellular to periplasm
   mannotriose (beta-1,4) [extracellular space] <-> mannotriose (beta-1,4) [periplasm]

259. mannotriose transport via ABC transporter, periplasmatic
   ATP [cytosol] + H2O [cytosol] + mannotriose (beta-1,4) [periplasm] -> ADP [cytosol] + H+ [cytosol] + mannotriose (beta-1,4) [cytosol] + phosphate [cytosol]

260. D-Mannose diffusion extracellular to periplasm
   D-Mannose [extracellular space] <-> D-Mannose [periplasm]

261. mannose transport via ABC transporter, periplasmatic
   ATP [cytosol] + H2O [cytosol] + D-Mannose [periplasm] -> ADP [cytosol] + H+ [cytosol] + D-Mannose [cytosol] + phosphate [cytosol]

262. D-mannose transport via PEP:Pyr PTS, periplasmatic
   D-Mannose [periplasm] + Phosphoenolpyruvate [cytosol] -> D-Mannose 6-phosphate [cytosol] + Pyruvate [cytosol]

263. Melibiose diffusion extracellular to periplasm
   Melibiose [extracellular space] <-> Melibiose [periplasm]

264. melibiose transport via ABC system (import), periplasmatic
   ATP [cytosol] + H2O [cytosol] + Melibiose [periplasm] -> ADP [cytosol] + H+ [cytosol] + Melibiose [cytosol] + phosphate [cytosol]

265. Melibiose transport in via symport, reversible, periplasmatic
   H+ [periplasm] + Melibiose [periplasm] <-> H+ [cytosol] + Melibiose [cytosol]

266. L-methionyl-L-alanine diffusion extracellular to periplasm
   L-methionyl-L-alanine [extracellular space] <-> L-methionyl-L-alanine [periplasm]

267. L-methionyl-L-alanine transport via ABC system, periplasmatic
   ATP [cytosol] + H2O [cytosol] + L-methionyl-L-alanine [periplasm] -> ADP [cytosol] + H+ [cytosol] + L-methionyl-L-alanine [cytosol] + phosphate [cytosol]

268. L-methionine-R-sulfoxide diffusion extracellular to periplasm
   L-methionine-R-sulfoxide [extracellular space] <-> L-methionine-R-sulfoxide [periplasm]

269. L-methionine R-oxide transport via ABC system, periplasmatic
   ATP [cytosol] + H2O [cytosol] + L-methionine-R-sulfoxide [periplasm] -> ADP [cytosol] + H+ [cytosol] + L-methionine-R-sulfoxide [cytosol] + phosphate [cytosol]

270. L-Methionine Sulfoxide diffusion extracellular to periplasm
   L-Methionine Sulfoxide [extracellular space] <-> L-Methionine Sulfoxide [periplasm]

271. L-methionine S-oxide transport via ABC system, periplasmatic
   ATP [cytosol] + H2O [cytosol] + L-Methionine Sulfoxide [periplasm] -> ADP [cytosol] + H+ [cytosol] + L-Methionine Sulfoxide [cytosol] + phosphate [cytosol]

272. D-Methionine diffusion extracellular to periplasm
   D-Methionine [extracellular space] <-> D-Methionine [periplasm]

273. D-methionine transport via ABC system, periplasmatic
   ATP [cytosol] + H2O [cytosol] + D-Methionine [periplasm] -> ADP [cytosol] + H+ [cytosol] + D-Methionine [cytosol] + phosphate [cytosol]

274. L-methionine diffusion extracellular to periplasm
   L-methionine [extracellular space] <-> L-methionine [periplasm]

275. L-methionine transport via ABC system, periplasmatic
   ATP [cytosol] + H2O [cytosol] + L-methionine [periplasm] -> ADP [cytosol] + H+ [cytosol] + L-methionine [cytosol] + phosphate [cytosol]

276. magnesium diffusion extracellular to periplasm
   magnesium [extracellular space] <-> magnesium [periplasm]

277. magnesium transport via ABC system, periplasmatic
   ATP [cytosol] + H2O [cytosol] + magnesium [periplasm] -> ADP [cytosol] + H+ [cytosol] + magnesium [cytosol] + phosphate [cytosol]

278. magnesium transport in/out via permease (no H+), periplasmatic
   magnesium [cytosol] <-> magnesium [periplasm]

279. Mn2+ diffusion extracellular to periplasm
   Mn2+ [extracellular space] <-> Mn2+ [periplasm]

280. manganese transport in via proton symport, periplasmatic
   H+ [periplasm] + Mn2+ [periplasm] -> H+ [cytosol] + Mn2+ [cytosol]

281. D-Mannitol diffusion extracellular to periplasm
   D-Mannitol [extracellular space] <-> D-Mannitol [periplasm]

282. mannitol transport via PEP:Pyr PTS, periplasmatic
   D-Mannitol [periplasm] + Phosphoenolpyruvate [cytosol] -> D-Mannitol 1-phosphate [cytosol] + Pyruvate [cytosol]

283. 3-(n-Morpholino)Propanesulfonic Acid diffusion extracellular to periplasm
   3-(n-Morpholino)Propanesulfonic Acid [extracellular space] <-> 3-(n-Morpholino)Propanesulfonic Acid [periplasm]

284. MOPS transport via ABC system, periplasmatic
   ATP [cytosol] + H2O [cytosol] + 3-(n-Morpholino)Propanesulfonic Acid [periplasm] -> ADP [cytosol] + H+ [cytosol] + 3-(n-Morpholino)Propanesulfonic Acid [cytosol] + phosphate [cytosol]

285. Menaquinone 8 diffusion extracellular to periplasm
   Menaquinone 8 [extracellular space] <-> Menaquinone 8 [periplasm]

286. methanesulfonate diffusion extracellular to periplasm
   methanesulfonate [extracellular space] <-> methanesulfonate [periplasm]

287. methanesulfonate transport via ABC system (periplasm), periplasmatic
   ATP [cytosol] + H2O [cytosol] + methanesulfonate [periplasm] -> ADP [cytosol] + H+ [cytosol] + methanesulfonate [cytosol] + phosphate [cytosol]

288. Sodium diffusion extracellular to periplasm
   Sodium [extracellular space] <-> Sodium [periplasm]

289. sodium transport out via proton antiport, periplasmatic
   H+ [periplasm] + Sodium [cytosol] -> H+ [cytosol] + Sodium [periplasm]

290. Transport of Ammonium ion, periplasmatic
   Ammonium [periplasm] <-> Ammonium [cytosol]

291. Ammonium diffusion extracellular to periplasm
   Ammonium [extracellular space] <-> Ammonium [periplasm]

292. nickel diffusion extracellular to periplasm
   nickel [extracellular space] <-> nickel [periplasm]

293. nickel transport via ABC system, periplasmatic
   ATP [cytosol] + H2O [cytosol] + nickel [periplasm] -> ADP [cytosol] + H+ [cytosol] + nickel [cytosol] + phosphate [cytosol]

294. NMN diffusion extracellular to periplasm
   NMN [extracellular space] <-> NMN [periplasm]

295. NMN permease, periplasmatic
   NMN [periplasm] -> NMN [cytosol]

296. O2 transport in via diffusion, periplasmatic
   O2 [periplasm] -> O2 [cytosol]

297. O2 diffusion extracellular to periplasm
   O2 [extracellular space] <-> O2 [periplasm]

298. octadecanoate (n-C18:0) diffusion extracellular to periplasm
   octadecanoate (n-C18:0) [extracellular space] <-> octadecanoate (n-C18:0) [periplasm]

299. Octadecanoate transport via proton symport, periplasmatic
   H+ [periplasm] + octadecanoate (n-C18:0) [periplasm] -> H+ [cytosol] + octadecanoate (n-C18:0) [cytosol]

300. phenylacetate diffusion extracellular to periplasm
   phenylacetate [extracellular space] <-> phenylacetate [periplasm]

301. phenylacetate transport in via proton symporter, periplasmatic
   H+ [periplasm] + phenylacetate [periplasm] <-> H+ [cytosol] + phenylacetate [cytosol]

302. Lead diffusion extracellular to periplasm
   Lead [extracellular space] <-> Lead [periplasm]

303. Lead (Pb+2) ABC transporter, periplasmatic
   ATP [cytosol] + H2O [cytosol] + Lead [cytosol] -> ADP [cytosol] + H+ [cytosol] + Lead [periplasm] + phosphate [cytosol]

304. Protoheme diffusion extracellular to periplasm
   Protoheme [extracellular space] <-> Protoheme [periplasm]

305. Heme transport via ABC system, periplasmatic
   ATP [cytosol] + H2O [cytosol] + Protoheme [periplasm] -> ADP [cytosol] + H+ [cytosol] + Protoheme [cytosol] + phosphate [cytosol]

306. L-phenylalanine diffusion extracellular to periplasm
   L-phenylalanine [extracellular space] <-> L-phenylalanine [periplasm]

307. L-phenylalanine reversible transport via proton symport, periplasmatic
   H+ [periplasm] + L-phenylalanine [periplasm] <-> H+ [cytosol] + L-phenylalanine [cytosol]

308. phosphate transport via ABC system, periplasmatic
   ATP [cytosol] + H2O [cytosol] + phosphate [periplasm] -> ADP [cytosol] + H+ [cytosol] + 2 phosphate [cytosol]

309. PIt6b irreversible, periplasmatic
   H+ [periplasm] + phosphate [periplasm] -> H+ [cytosol] + phosphate [cytosol]

310. PIt7ir, periplasmatic
   3 Sodium [periplasm] + phosphate [periplasm] -> 3 Sodium [cytosol] + phosphate [cytosol]

311. hydrogenphosphate diffusion extracellular to periplasm
   phosphate [extracellular space] <-> phosphate [periplasm]

312. (R)-Pantothenate diffusion extracellular to periplasm
   (R)-Pantothenate [extracellular space] <-> (R)-Pantothenate [periplasm]

313. Pantothenate sodium symporter, periplasmatic
   Sodium [periplasm] + (R)-Pantothenate [periplasm] -> Sodium [cytosol] + (R)-Pantothenate [cytosol]

314. Diphosphate export via proton symport, periplasmatic
   H+ [cytosol] + Diphosphate [cytosol] -> H+ [periplasm] + Diphosphate [periplasm]

315. Diphosphate diffusion extracellular to periplasm
   Diphosphate [extracellular space] <-> Diphosphate [periplasm]

316. Phenylpropanoate diffusion extracellular to periplasm
   Phenylpropanoate [extracellular space] <-> Phenylpropanoate [periplasm]

317. 3-phenylpropionate transport via proton symport, reversible, periplasmatic
   H+ [periplasm] + Phenylpropanoate [periplasm] <-> H+ [cytosol] + Phenylpropanoate [cytosol]

318. L-proline diffusion extracellular to periplasm
   L-proline [extracellular space] <-> L-proline [periplasm]

319. Transport of Proline via Pat4, periplasmatic
   L-proline [periplasm] <-> L-proline [cytosol]

320. L-proline transport via ABC system, periplasmatic
   ATP [cytosol] + H2O [cytosol] + L-proline [periplasm] -> ADP [cytosol] + H+ [cytosol] + phosphate [cytosol] + L-proline [cytosol]

321. L proline transport in via proton symport, periplasmatic
   H+ [periplasm] + L-proline [periplasm] -> H+ [cytosol] + L-proline [cytosol]

322. Na+/Proline-L Symporter, periplasmatic
   Sodium [periplasm] + L-proline [periplasm] -> Sodium [cytosol] + L-proline [cytosol]

323. Putrescine diffusion extracellular to periplasm
   Putrescine [extracellular space] <-> Putrescine [periplasm]

324. Putrescine-ABC transport, periplasmatic, EC 3.6.3.31
   ATP [cytosol] + H2O [cytosol] + Putrescine [periplasm] -> ADP [cytosol] + H+ [cytosol] + phosphate [cytosol] + Putrescine [cytosol]

325. putrescine transport in via proton symport, periplasmatic
   H+ [periplasm] + Putrescine [periplasm] -> H+ [cytosol] + Putrescine [cytosol]

326. Ubiquinone-8 diffusion extracellular to periplasm
   Ubiquinone-8 [extracellular space] <-> Ubiquinone-8 [periplasm]

327. Raffinose diffusion extracellular to periplasm
   Raffinose [extracellular space] <-> Raffinose [periplasm]

328. raffinose transport via ABC system (import), periplasmatic
   ATP [cytosol] + H2O [cytosol] + Raffinose [periplasm] -> ADP [cytosol] + H+ [cytosol] + phosphate [cytosol] + Raffinose [cytosol]

329. D-ribose diffusion extracellular to periplasm
   D-ribose [extracellular space] <-> D-ribose [periplasm]

330. D-ribose transport via ABC system, periplasmatic, EC 3.6.3.17
   ATP [cytosol] + H2O [cytosol] + D-ribose [periplasm] -> ADP [cytosol] + H+ [cytosol] + phosphate [cytosol] + D-ribose [cytosol]

331. D-ribose transport out via ABC system, periplasmatic
   ATP [cytosol] + H2O [cytosol] + D-ribose [cytosol] -> ADP [cytosol] + H+ [cytosol] + phosphate [cytosol] + D-ribose [periplasm]

332. L-Rhamnose diffusion extracellular to periplasm
   L-Rhamnose [extracellular space] <-> L-Rhamnose [periplasm]

333. L-rhamnose transport via proton symport, periplasmatic
   H+ [periplasm] + L-Rhamnose [periplasm] <-> H+ [cytosol] + L-Rhamnose [cytosol]

334. Salicin diffusion extracellular to periplasm
   Salicin [extracellular space] <-> Salicin [periplasm]

335. salicin transport via PEP:Pyr PTS, periplasmatic
   Phosphoenolpyruvate [cytosol] + Salicin [periplasm] -> Pyruvate [cytosol] + Salicin 6-phosphate [cytosol]

336. D-glucitol diffusion extracellular to periplasm
   D-glucitol [extracellular space] <-> D-glucitol [periplasm]

337. D sorbitol transport via PEPPyr PTS, periplasmatic
   Phosphoenolpyruvate [cytosol] + D-glucitol [periplasm] -> Pyruvate [cytosol] + D-Sorbitol 6-phosphate [cytosol]

338. D-serine diffusion extracellular to periplasm
   D-serine [extracellular space] <-> D-serine [periplasm]

339. d_Serine transport via proton symport, periplasmatic
   H+ [periplasm] + D-serine [periplasm] <-> H+ [cytosol] + D-serine [cytosol]

340. L-serine diffusion extracellular to periplasm
   L-serine [extracellular space] <-> L-serine [periplasm]

341. L-serine reversible transport via proton symport, periplasmatic
   H+ [periplasm] + L-serine [periplasm] <-> H+ [cytosol] + L-serine [cytosol]

342. Siroheme diffusion extracellular to periplasm
   Siroheme [extracellular space] <-> Siroheme [periplasm]

343. Siroheme transport via ABC system, periplasmatic
   ATP [cytosol] + H2O [cytosol] + Siroheme [periplasm] -> ADP [cytosol] + H+ [cytosol] + phosphate [cytosol] + Siroheme [cytosol]

344. sulfate diffusion extracellular to periplasm
   sulfate [extracellular space] <-> sulfate [periplasm]

345. sulfate transport in via proton symport, periplasmatic
   H+ [periplasm] + sulfate [periplasm] <-> H+ [cytosol] + sulfate [cytosol]

346. sulfate transport via ABC system, periplasmatic, EC 3.6.3.25
   ATP [cytosol] + H2O [cytosol] + sulfate [periplasm] -> ADP [cytosol] + H+ [cytosol] + phosphate [cytosol] + sulfate [cytosol]

347. Spermidine diffusion extracellular to periplasm
   Spermidine [extracellular space] <-> Spermidine [periplasm]

348. spermidine transport via ABC system, periplasmatic, EC 3.6.3.31
   ATP [cytosol] + H2O [cytosol] + Spermidine [periplasm] -> ADP [cytosol] + H+ [cytosol] + phosphate [cytosol] + Spermidine [cytosol]

349. Stachyose diffusion extracellular to periplasm
   Stachyose [extracellular space] <-> Stachyose [periplasm]

350. stachyose transport via ABC system (import), periplasmatic
   ATP [cytosol] + H2O [cytosol] + Stachyose [periplasm] -> ADP [cytosol] + H+ [cytosol] + phosphate [cytosol] + Stachyose [cytosol]

351. Succinate diffusion extracellular to periplasm
   Succinate [extracellular space] <-> Succinate [periplasm]

352. succinate transport via proton symport (2 H), periplasmatic
   2 H+ [periplasm] + Succinate [periplasm] -> 2 H+ [cytosol] + Succinate [cytosol]

353. Succinate transport via diffusion, periplasmatic
   Succinate [cytosol] <-> Succinate [periplasm]

354. Succintate transport via proton symport (3 H), periplasmatic
   3 H+ [periplasm] + Succinate [periplasm] -> 3 H+ [cytosol] + Succinate [cytosol]

355. Sucrose diffusion extracellular to periplasm
   Sucrose [extracellular space] <-> Sucrose [periplasm]

356. sucrose transport via PEP:Pyr PTS, periplasmatic
   Phosphoenolpyruvate [cytosol] + Sucrose [periplasm] -> Pyruvate [cytosol] + Sucrose 6-phosphate [cytosol]

357. sulfoacetate diffusion extracellular to periplasm
   sulfoacetate [extracellular space] <-> sulfoacetate [periplasm]

358. sulfoacetate transport via ABC system, periplasmatic
   ATP [cytosol] + H2O [cytosol] + sulfoacetate [periplasm] -> ADP [cytosol] + H+ [cytosol] + phosphate [cytosol] + sulfoacetate [cytosol]

359. Taurine diffusion extracellular to periplasm
   Taurine [extracellular space] <-> Taurine [periplasm]

360. taurine transport via ABC system, periplasmatic, EC 3.6.3.36
   ATP [cytosol] + H2O [cytosol] + Taurine [periplasm] -> ADP [cytosol] + H+ [cytosol] + phosphate [cytosol] + Taurine [cytosol]

361. Thiamin diffusion extracellular to periplasm
   Thiamin [extracellular space] <-> Thiamin [periplasm]

362. thiamine transport via ABC system, periplasmatic
   ATP [cytosol] + H2O [cytosol] + Thiamin [periplasm] -> ADP [cytosol] + H+ [cytosol] + phosphate [cytosol] + Thiamin [cytosol]

363. L-threonine diffusion extracellular to periplasm
   L-threonine [extracellular space] <-> L-threonine [periplasm]

364. L-threonine reversible transport via proton symport, periplasmatic
   H+ [periplasm] + L-threonine [periplasm] <-> H+ [cytosol] + L-threonine [cytosol]

365. Thymidine diffusion extracellular to periplasm
   Thymidine [extracellular space] <-> Thymidine [periplasm]

366. Thymidine Transport in via Proton Symport Reversible, periplasmatic
   H+ [periplasm] + Thymidine [periplasm] <-> H+ [cytosol] + Thymidine [cytosol]

367. trimethylamine diffusion extracellular to periplasm
   trimethylamine [extracellular space] <-> trimethylamine [periplasm]

368. Trimethylamine transport via proton symport, reversible, periplasmatic
   H+ [periplasm] + trimethylamine [periplasm] <-> H+ [cytosol] + trimethylamine [cytosol]

369. Trehalose diffusion extracellular to periplasm
   Trehalose [extracellular space] <-> Trehalose [periplasm]

370. trehalose transport via PEP:Pyr PTS, periplasmatic, EC 2.7.1.69
   Phosphoenolpyruvate [cytosol] + Trehalose [periplasm] -> Pyruvate [cytosol] + alpha,alpha-Trehalose 6-phosphate [cytosol]

371. L-tryptophan diffusion extracellular to periplasm
   L-tryptophan [extracellular space] <-> L-tryptophan [periplasm]

372. L-tryptophan reversible transport via proton symport, periplasmatic
   H+ [periplasm] + L-tryptophan [periplasm] <-> H+ [cytosol] + L-tryptophan [cytosol]

373. thiosulfate(2-) diffusion extracellular to periplasm
   thiosulfate(2-) [extracellular space] <-> thiosulfate(2-) [periplasm]

374. thiosulfate transport via ABC system, periplasmatic, EC 3.6.3.25
   ATP [cytosol] + H2O [cytosol] + thiosulfate(2-) [periplasm] -> ADP [cytosol] + H+ [cytosol] + phosphate [cytosol] + thiosulfate(2-) [cytosol]

375. tetradecanoate (n-C14:0) diffusion extracellular to periplasm
   tetradecanoate (n-C14:0) [extracellular space] <-> tetradecanoate (n-C14:0) [periplasm]

376. Tetradecanoate transport via proton symport, periplasmatic
   H+ [periplasm] + tetradecanoate (n-C14:0) [periplasm] -> H+ [cytosol] + tetradecanoate (n-C14:0) [cytosol]

377. L-tyrosine diffusion extracellular to periplasm
   L-tyrosine [extracellular space] <-> L-tyrosine [periplasm]

378. L-tyrosine reversible transport via proton symport, periplasmatic
   H+ [periplasm] + L-tyrosine [periplasm] <-> H+ [cytosol] + L-tyrosine [cytosol]

379. uracil diffusion extracellular to periplasm
   uracil [extracellular space] <-> uracil [periplasm]

380. uracil transport in via proton symport, periplasmatic
   H+ [periplasm] + uracil [periplasm] -> H+ [cytosol] + uracil [cytosol]

381. Uridine diffusion extracellular to periplasm
   Uridine [extracellular space] <-> Uridine [periplasm]

382. Uridine Transport in via Proton Symport Reversible, periplasmatic
   H+ [periplasm] + Uridine [periplasm] <-> H+ [cytosol] + Uridine [cytosol]

383. L-valine diffusion extracellular to periplasm
   L-valine [extracellular space] <-> L-valine [periplasm]

384. L-valine transport via ABC system, periplasmatic
   ATP [cytosol] + H2O [cytosol] + L-valine [periplasm] -> ADP [cytosol] + H+ [cytosol] + phosphate [cytosol] + L-valine [cytosol]

385. L-valine reversible transport via proton symport, periplasmatic
   H+ [periplasm] + L-valine [periplasm] <-> H+ [cytosol] + L-valine [cytosol]

386. Xanthine diffusion extracellular to periplasm
   Xanthine [extracellular space] <-> Xanthine [periplasm]

387. xanthine transport in via proton symport, periplasmatic
   H+ [periplasm] + Xanthine [periplasm] -> H+ [cytosol] + Xanthine [cytosol]

388. aldehydo-D-xylose diffusion extracellular to periplasm
   aldehydo-D-xylose [extracellular space] <-> aldehydo-D-xylose [periplasm]

389. D-xylose transport via ABC system, periplasmatic
   ATP [cytosol] + H2O [cytosol] + aldehydo-D-xylose [periplasm] -> ADP [cytosol] + H+ [cytosol] + phosphate [cytosol] + aldehydo-D-xylose [cytosol]

390. D-Xylose Reversible Transport, periplasmatic
   aldehydo-D-xylose [periplasm] <-> aldehydo-D-xylose [cytosol]

391. Zinc diffusion extracellular to periplasm
   Zinc [extracellular space] <-> Zinc [periplasm]

392. zinc transport via ABC system, periplasmatic, EC 3.6.3.5
   ATP [cytosol] + H2O [cytosol] + Zinc [periplasm] -> ADP [cytosol] + H+ [cytosol] + phosphate [cytosol] + Zinc [cytosol]

Subsystem: Transport, periplasmatic